A KEGG organism pathway
Organism: Amycolatopsis thermalba (Prokaryotes > Bacteria > Actinomycetota > Amycolatopsis)
Derived from the reference map by orthology, which does not show that the pathway is active here.
Only part of this genome's gene assignments is listed here.

[Reactions]
Sulfoacetaldehyde => Acetyl phosphate + Sulfite. Sulfoacetaldehyde + Orthophosphate <=> Acetyl phosphate + Sulfite (R05651, EC 2.3.3.15). Catalysed by sulfoacetaldehyde acetyltransferase: xsc (L1857_21790), xsc (L1857_22690).
L-Alanine <=> Pyruvate. L-Alanine + NAD+ + H2O <=> Pyruvate + Ammonia + NADH + H+ (R00396, EC 1.4.1.1). Catalysed by alanine dehydrogenase: ald (L1857_21750), ald (L1857_31680).

Name of this pathway: Taurine and hypotaurine metabolism - Amycolatopsis thermalba
KEGG pathway athm00430
Class: Metabolism > Metabolism of other amino acids
